A KEGG organism pathway
Organism: Aestuariibaculum sp. YM273 (Prokaryotes > Bacteria > Bacteroidota > Aestuariibaculum)
Derived from the reference map by orthology, which does not show that the pathway is active here.

Reactions:
  Palmitoyl-CoA => Hexadecanoic acid. Palmitoyl-CoA + H2O <=> CoA + Hexadecanoic acid (R01274, EC 3.1.2.20). Catalysed by acyl-CoA thioesterase II: RBH94_03250.
  Octadecanoyl-[acyl-carrier protein] => Oleoyl-[acyl-carrier protein]. Octadecanoyl-[acyl-carrier protein] + 2 Reduced ferredoxin + Oxygen + 2 H+ <=> Oleoyl-[acyl-carrier protein] + 2 Oxidized ferredoxin + 2 H2O (R03370, EC 1.14.19.2). Catalysed by acyl-[acyl-carrier protein] desaturase: RBH94_05140.

The pathway described above: Biosynthesis of unsaturated fatty acids - Aestuariibaculum sp. YM273
KEGG pathway aest01040
Class: Metabolism > Lipid metabolism
